Gluconeogenesis in Certhia brachydactyla

Class: Carbohydrate biosynthesis. Proteins placed by automatic annotation (unreviewed entries).

Member: phosphoenolpyruvate carboxykinase (GTP) (EC 4.1.1.32). Genes: Pck1 (CERBRA_R13857, A0A7L1WV61)
  oxaloacetate + GTP = phosphoenolpyruvate + GDP + CO2 [RHEA:10388]
  L-seryl-[protein] + GTP = O-phospho-L-seryl-[protein] + GDP + H(+) [RHEA:64020]
Member: fructose-bisphosphatase (EC 3.1.3.11). Genes: Fbp1 (CERBRA_R11789, A0A7L1VWF6), Fbp2 (CERBRA_R11790, A0A7L1VWK5)
  beta-D-fructose 1,6-bisphosphate + H2O = beta-D-fructose 6-phosphate + phosphate [RHEA:11064]
Member: glucose-6-phosphatase (EC 3.1.3.9). Genes: G6pc (CERBRA_R08528, A0A7L1W0H3), G6pc2 (CERBRA_R08251, A0A7L1WUH4)
  D-glucose 6-phosphate + H2O = D-glucose + phosphate [RHEA:16689]
Member: triose-phosphate isomerase (EC 5.3.1.1); methylglyoxal synthase (EC 4.2.3.3). Genes: Tpi1 (CERBRA_R00800, A0A7L1WU89)
  D-glyceraldehyde 3-phosphate = dihydroxyacetone phosphate [RHEA:18585]
  dihydroxyacetone phosphate = methylglyoxal + phosphate [RHEA:17937]
